Organism: Pedobacter miscanthi. Proteins placed by automatic annotation (unreviewed entries).

Sub-pathway: L-homocysteine from O-succinyl-L-homoserine
Step 1 of 1. Genes: metZ (DRW42_01605, A0A366LDN7)
  O-succinyl-L-homoserine + hydrogen sulfide = L-homocysteine + succinate [RHEA:27826]

Sub-pathway: L-homoserine from L-aspartate
Step 1 of 3: aspartate kinase (EC 2.7.2.4). Genes: DRW42_15620 (A0A366KVZ7), DRW42_10910 (A0A366L1C5)
  L-aspartate + ATP = 4-phospho-L-aspartate + ADP [RHEA:23776]
Step 1 of 3: aspartate kinase (EC 2.7.2.4); homoserine dehydrogenase (EC 1.1.1.3). Genes: DRW42_16335 (A0A366KUN8)
  L-aspartate + ATP = 4-phospho-L-aspartate + ADP [RHEA:23776]
  L-homoserine + NAD(+) = L-aspartate 4-semialdehyde + NADH + H(+) [RHEA:15757]
  L-homoserine + NADP(+) = L-aspartate 4-semialdehyde + NADPH + H(+) [RHEA:15761]
Step 2 of 3: aspartate-semialdehyde dehydrogenase (EC 1.2.1.11). Genes: asd (DRW42_19815, A0A366KPZ9)
  L-aspartate 4-semialdehyde + phosphate + NADP(+) = 4-phospho-L-aspartate + NADPH + H(+) [RHEA:24284]
Step 3 of 3: homoserine dehydrogenase (EC 1.1.1.3). Genes: DRW42_23155 (A0A366KPU7)
  L-homoserine + NADP(+) = L-aspartate 4-semialdehyde + NADPH + H(+) [RHEA:15761]

Sub-pathway: L-methionine from L-homocysteine (MetH route)
Step 1 of 1: methionine synthase (EC 2.1.1.13). Genes: DRW42_16295 (A0A366KUP7)
  (6S)-5-methyl-5,6,7,8-tetrahydrofolate + L-homocysteine = (6S)-5,6,7,8-tetrahydrofolate + L-methionine [RHEA:11172]

Sub-pathway: O-acetyl-L-homoserine from L-homoserine
Step 1 of 1: homoserine O-acetyltransferase (EC 2.3.1.31). Genes: metX (DRW42_23150, A0A366KPE0)
  L-homoserine + acetyl-CoA = O-acetyl-L-homoserine + CoA [RHEA:13701]

Pathway: L-methionine biosynthesis via de novo pathway (amino-acid biosynthesis) in Pedobacter miscanthi.
